One subsystem of EMBL GEMs Labrenzia alba CECT 7551, a genome-scale metabolic model of Labrenzia alba CECT 7551: 17 reactions and 24 genes.
The model file names no subsystems; reactions are grouped by the subsystem or pathway that their identifiers have in BiGG, VMH, KEGG or MetaCyc, so a group may be only a fragment of its pathway.

1. Enolase, EC 4.2.1.11
   D-Glycerate 2-phosphate ⇌ H2O + Phosphoenolpyruvate  (cytosol)
   Genes: WP_055676324.1

2. Pyruvate kinase, EC 2.7.1.40
   ADP + H+ + Phosphoenolpyruvate → ATP + Pyruvate  (cytosol)
   Genes: WP_055676701.1 or WP_055677666.1

3. Fructose-bisphosphate aldolase, EC 4.1.2.13
   D-Fructose 1,6-bisphosphate ⇌ Dihydroxyacetone phosphate + Glyceraldehyde 3-phosphate  (cytosol)
   Genes: WP_055676929.1 or WP_055677628.1 or WP_055678426.1

4. Triose-phosphate isomerase, EC 5.3.1.1
   Dihydroxyacetone phosphate ⇌ Glyceraldehyde 3-phosphate  (cytosol)
   Genes: WP_055677350.1 or WP_055677626.1

5. Fructose 6-phosphate aldolase, EC 4.1.2
   D-Fructose 6-phosphate ⇌ Dihydroxyacetone + Glyceraldehyde 3-phosphate  (cytosol)

6. Glyceraldehyde-3-phosphate dehydrogenase, EC 1.2.1.59
   Glyceraldehyde 3-phosphate + Nicotinamide adenine dinucleotide + Phosphate ⇌ 3-Phospho-D-glyceroyl phosphate + H+ + Nicotinamide adenine dinucleotide - reduced  (cytosol)
   Genes: WP_055677624.1 or WP_055678082.1 or WP_055678296.1

7. Glyceraldehyde-3-phosphate dehydrogenase (NAD(P)+) (phosphorylating), EC 1.2.1.59
   3-Phospho-D-glyceroyl phosphate + H+ + Nicotinamide adenine dinucleotide phosphate - reduced → Glyceraldehyde 3-phosphate + Nicotinamide adenine dinucleotide phosphate + Phosphate  (cytosol)
   Genes: WP_055678082.1

8. Phosphoglycerate kinase, EC 2.7.2.3
   3-Phospho-D-glycerate + ATP ⇌ 3-Phospho-D-glyceroyl phosphate + ADP  (cytosol)
   Genes: WP_055677626.1

9. Fructose-bisphosphatase, EC 3.1.3.11
   D-Fructose 1,6-bisphosphate + H2O → D-Fructose 6-phosphate + Phosphate  (cytosol)
   Genes: WP_055676212.1 or WP_055678836.1 or WP_082436759.1

10. Glucose 6 phosphate isomerase, EC 5.3.1.9
   Beta D glucose 6 phosphate ⇌ D-Fructose 6-phosphate  (cytosol)

11. Glucose-6-phosphate isomerase, EC 5.3.1.9
   D-Glucose 6-phosphate ⇌ D-Fructose 6-phosphate  (cytosol)
   Genes: WP_055676265.1

12. Hexokinase (D-glucose:ATP), EC 2.7.1.2
   ATP + D-Glucose → ADP + D-Glucose 6-phosphate + H+  (cytosol)
   Genes: WP_055675005.1 or WP_055677996.1 or WP_055678017.1

13. PEPCK re, EC 4.1.1.32
   GTP + Oxaloacetate → CO2 + GDP + Phosphoenolpyruvate  (cytosol)
   Genes: WP_055677121.1

14. Phosphoglycerate mutase, EC 5.4.2.12
   D-Glycerate 2-phosphate ⇌ 3-Phospho-D-glycerate  (cytosol)
   Genes: WP_055675338.1 or WP_055677187.1 or WP_082436691.1

15. Glycogen phosphorylase
   Glycogen + Phosphate → D-Glucose 1-phosphate  (cytosol)

16. Glucose-1-phosphate adenylyltransferase, EC 2.7.7.27
   ATP + D-Glucose 1-phosphate + H+ → ADPglucose + Diphosphate  (cytosol)
   Genes: WP_055676383.1

17. Glycogen synthase (ADPGlc), EC 2.4.1.21
   ADPglucose → ADP + Glycogen + H+  (cytosol)
   Genes: WP_055677973.1

Subsystem: Glycolysis / Gluconeogenesis